Organism: Oryza sativa Japonica Group
Source: MapMan bin assignment (MapMan store resource 541)

Genes assigned to this bin (3):
- LOC4347522 (60S ribosomal protein L7a-1-like)
- LOC_Os01g70010
- RPL7A-1 (60S ribosomal protein L7a-1-like)

MapMan bin: Protein biosynthesis > ribosome biogenesis > large ribosomal subunit (LSU) > LSU proteome > component eL8
Identifier: 17.1.2.1.8
Parent bin: Protein biosynthesis > ribosome biogenesis > large ribosomal subunit (LSU) > LSU proteome
